Organism: Trematosphaeria pertusa. Proteins placed by automatic annotation (unreviewed entries).

Other members. Genes: BU26DRAFT_551399 (A0A6A6ICK0)

Pathway: glycerol degradation via glycerol kinase pathway (polyol metabolism) in Trematosphaeria pertusa.
